Transport in Lactobacillus psittaci DSM 15354
Subsystem of EMBL GEMs Lactobacillus psittaci DSM 15354, a genome-scale metabolic model of Lactobacillus psittaci DSM 15354. It holds 79 reactions and 56 genes.
The model file names no subsystems; reactions are grouped by the subsystem or pathway that their identifiers have in BiGG, VMH, KEGG or MetaCyc, so a group may be only a fragment of its pathway.

1. 2  hydroxymethyl phenol transport inout via proton symport (2HXMPt6)
   H+ [extracellular space] + 2 Hydroxymethyl phenol [extracellular space] <=> H+ [cytosol] + 2 Hydroxymethyl phenol [cytosol]

2. 6 Phospho D gluconate transport inout via proton symport (6PGCt6)
   H+ [extracellular space] + 6-Phospho-D-gluconate [extracellular space] <=> 6-Phospho-D-gluconate [cytosol] + H+ [cytosol]

3. L arabinitol transport via passive diffusion (ABTt_1)
   L Arabinitol [extracellular space] <=> L Arabinitol [cytosol]

4. Adenosine transport in via proton symport (ADNt2)
   Adenosine [extracellular space] + H+ [extracellular space] => Adenosine [cytosol] + H+ [cytosol]

5. Agmatine/putrescine antiporter (periplasm) (AGMPTRCtpp)
   Putrescine [cytosol] + Agmatine [periplasm] <=> Agmatine [cytosol] + Putrescine [periplasm]
   Genes: WP_081662437.1

6. L-arabinose transport via proton symport (ARBt2r)
   L-Arabinose [extracellular space] + H+ [extracellular space] <=> L-Arabinose [cytosol] + H+ [cytosol]
   Genes: WP_027824837.1

7. Arbutin transport via PEPPyr PTS (ARBTpts)
   Phosphoenolpyruvate [cytosol] + Arbutin [extracellular space] => Arbutin 6-phosphate [cytosol] + Pyruvate [cytosol]

8. Cadmium transport out via ABC system (CD2abc1), EC 3.6.3.46
   ATP [cytosol] + Cadmium [cytosol] + H2O [cytosol] => ADP [cytosol] + H+ [cytosol] + Phosphate [cytosol] + Cadmium [extracellular space]
   Genes: WP_027825075.1

9. Cadminum transport out via antiport (CD2t4)
   Cadmium [cytosol] + H+ [extracellular space] + Potassium [extracellular space] => H+ [cytosol] + Potassium [cytosol] + Cadmium [extracellular space]
   Genes: WP_027825749.1

10. Citrate transport in via Mg complex (CITt10)
   Citrate [extracellular space] + H+ [extracellular space] + Magnesium [extracellular space] => Citrate [cytosol] + H+ [cytosol] + Magnesium [cytosol]
   Genes: WP_027824937.1

11. Citrate transport in via Mn complex (CITt11)
   Citrate [extracellular space] + H+ [extracellular space] + Mn2+ [extracellular space] => Citrate [cytosol] + H+ [cytosol] + Mn2+ [cytosol]
   Genes: WP_027824937.1

12. Citrate transport in via Ni complex (CITt12)
   Citrate [extracellular space] + H+ [extracellular space] + Nickel [extracellular space] => Citrate [cytosol] + H+ [cytosol] + Nickel [cytosol]
   Genes: WP_027824937.1

13. Citrate transport in via Co complex (CITt13)
   Citrate [extracellular space] + Co2+ [extracellular space] + H+ [extracellular space] => Citrate [cytosol] + Co2+ [cytosol] + H+ [cytosol]
   Genes: WP_027824937.1

14. Cobalt transport via ABC system (COabc)
   ATP [cytosol] + H2O [cytosol] + Co2+ [extracellular space] => ADP [cytosol] + Co2+ [cytosol] + H+ [cytosol] + Phosphate [cytosol]
   Genes: WP_027825736.1 and WP_027825737.1 and WP_027825738.1

15. Cytosine transport in via proton symport (CSNt2)
   Cytosine [extracellular space] + H+ [extracellular space] => Cytosine [cytosol] + H+ [cytosol]
   Genes: WP_027824832.1

16. Copper export via ATPase (Cut1), EC 3.6.3.4
   ATP [cytosol] + Cu2+ [cytosol] + H2O [cytosol] => ADP [cytosol] + H+ [cytosol] + Phosphate [cytosol] + Cu2+ [extracellular space]
   Genes: WP_027824697.1

17. D-alanine transport via proton symport (DALAt2r)
   D-Alanine [extracellular space] + H+ [extracellular space] <=> D-Alanine [cytosol] + H+ [cytosol]
   Genes: WP_027824586.1 or WP_027825115.1

18. Dextrin transport in via proton symport (DEXTRINt2)
   H+ [extracellular space] + Dextrin [extracellular space] => H+ [cytosol] + Dextrin [cytosol]

19. Dipeptide transport via ABC system  cgly (DIPEPabc15)
   ATP [cytosol] + H2O [cytosol] + Cys-Gly [extracellular space] => ADP [cytosol] + Cys-Gly [cytosol] + H+ [cytosol] + Phosphate [cytosol]

20. D-serine transport via proton symport (DSERt2)
   H+ [extracellular space] + D-Serine [extracellular space] <=> H+ [cytosol] + D-Serine [cytosol]
   Genes: WP_027824586.1 or WP_027825115.1

21. DTMP transport inout via proton symport (DTMPt6)
   DTMP [extracellular space] + H+ [extracellular space] <=> DTMP [cytosol] + H+ [cytosol]

22. Iron (II) transport via ABC system (FE2abc)
   ATP [cytosol] + H2O [cytosol] + Fe2+ [extracellular space] => ADP [cytosol] + Fe2+ [cytosol] + H+ [cytosol] + Phosphate [cytosol]
   Genes: WP_027824962.1 or WP_027825624.1

23. Folate transport via proton simport (FOLt)
   H+ [extracellular space] + Folate [extracellular space] <=> H+ [cytosol] + Folate [cytosol]

24. D-fructose transport via PEP:Pyr PTS (FRUpts)
   Phosphoenolpyruvate [cytosol] + D-Fructose [extracellular space] => D-Fructose 1-phosphate [cytosol] + Pyruvate [cytosol]
   Genes: WP_027824972.1 or (WP_027824772.1 and WP_027824773.1 and WP_027824972.1)

25. D galactose transport in via proton symport (GALt2)
   D-Galactose [extracellular space] + H+ [extracellular space] => D-Galactose [cytosol] + H+ [cytosol]
   Genes: WP_027824837.1 or WP_027824944.1

26. L-glutamine transport via ABC system (GLNabc), EC 3.6.3.21
   ATP [cytosol] + H2O [cytosol] + L-Glutamine [extracellular space] => ADP [cytosol] + L-Glutamine [cytosol] + H+ [cytosol] + Phosphate [cytosol]
   Genes: WP_027824815.1 and WP_027824816.1 and WP_027824817.1 and WP_027824818.1

27. L-glutamate transport via ABC system (GLUabc), EC 3.6.3.21
   ATP [cytosol] + H2O [cytosol] + L-Glutamate [extracellular space] => ADP [cytosol] + L-Glutamate [cytosol] + H+ [cytosol] + Phosphate [cytosol]
   Genes: WP_027825176.1 and WP_027825177.1

28. L glutamate transport via proton symport  reversible (GLUt2r)
   L-Glutamate [extracellular space] + H+ [extracellular space] <=> L-Glutamate [cytosol] + H+ [cytosol]
   Genes: WP_027824831.1

29. Glucan transport via ATP transporter (GLUCAN2abc)
   ATP [cytosol] + H2O [cytosol] + Beta-1,3/1,4-glucan (Barley, n=6, Glc beta1->3,4 Glc) [extracellular space] => ADP [cytosol] + H+ [cytosol] + Phosphate [cytosol] + Beta-1,3/1,4-glucan (Barley, n=6, Glc beta1->3,4 Glc) [cytosol]

30. Glucan transport via ATP transporter (GLUCANabc)
   ATP [cytosol] + H2O [cytosol] + Beta-1,3/1,4-glucan (Barley, n=4, Glc beta1->3,4 Glc) [extracellular space] => ADP [cytosol] + H+ [cytosol] + Phosphate [cytosol] + Beta-1,3/1,4-glucan (Barley, n=4, Glc beta1->3,4 Glc) [cytosol]

31. Na+/glutamate symport (GLUt4)
   L-Glutamate [extracellular space] + Sodium [extracellular space] => L-Glutamate [cytosol] + Sodium [cytosol]
   Genes: WP_027824831.1

32. Sn-Glycerol 3-phosphate transport via ABC system (GLYC3Pabc), EC 3.6.3.20
   ATP [cytosol] + H2O [cytosol] + Glycerol 3-phosphate [extracellular space] => ADP [cytosol] + Glycerol 3-phosphate [cytosol] + H+ [cytosol] + Phosphate [cytosol]
   Genes: WP_027825012.1 and WP_027825337.1 and WP_027825798.1

33. Glycerol transport via uniport (facilitated diffusion) (GLYCt1)
   Glycerol [extracellular space] => Glycerol [cytosol]
   Genes: WP_034538129.1

34. Hexadecanoate transport via proton symport (HDCAt2pp)
   H+ [periplasm] + Hexadecanoate (n-C16:0) [periplasm] => H+ [cytosol] + Hexadecanoate (n-C16:0) [cytosol]

35. Hydroquinone transport inout via proton symport (HQNt6)
   H+ [extracellular space] + Hydroquinone [extracellular space] <=> H+ [cytosol] + Hydroquinone [cytosol]

36. Isocitrate transport in via Mg complex (ICITt10)
   H+ [extracellular space] + Magnesium [extracellular space] + Isocitrate [extracellular space] => H+ [cytosol] + Isocitrate [cytosol] + Magnesium [cytosol]
   Genes: WP_027824937.1

37. Indoleacetaldehyde transport  extracellular (ID3ACALDt)
   Indole 3 acetaldehyde [cytosol] <=> Indole 3 acetaldehyde [extracellular space]

38. L isoleucine reversible transport via proton symport (ILEt2r)
   H+ [extracellular space] + L-Isoleucine [extracellular space] <=> H+ [cytosol] + L-Isoleucine [cytosol]
   Genes: WP_027825291.1

39. Inositol transport in via ABC transport (INSTabc)
   ATP [cytosol] + H2O [cytosol] + Myo-Inositol [extracellular space] => ADP [cytosol] + H+ [cytosol] + Myo-Inositol [cytosol] + Phosphate [cytosol]

40. Inositol transport in via proton symport (INSTt2)
   H+ [extracellular space] + Myo-Inositol [extracellular space] <=> H+ [cytosol] + Myo-Inositol [cytosol]
   Genes: WP_027824836.1

41. Lactose transport via PEP:Pyr PTS (LACpts)
   Phosphoenolpyruvate [cytosol] + Lactose [extracellular space] => Pyruvate [cytosol] + Lactose-6-phosphate [cytosol]

42. L leucine reversible transport via proton symport (LEUt2r)
   H+ [extracellular space] + L-Leucine [extracellular space] <=> H+ [cytosol] + L-Leucine [cytosol]
   Genes: WP_027825291.1

43. Laminoribiose transport via ABC-transporter (LMN2abc)
   ATP [cytosol] + H2O [cytosol] + Laminaribiose [extracellular space] => ADP [cytosol] + H+ [cytosol] + Phosphate [cytosol] + Laminaribiose [cytosol]

44. Maltose transport via ABC system (MALTabc), EC 3.6.3.19
   ATP [cytosol] + H2O [cytosol] + Maltose [extracellular space] => ADP [cytosol] + H+ [cytosol] + Maltose [cytosol] + Phosphate [cytosol]
   Genes: (WP_027824812.1 and WP_027825798.1 and WP_027825799.1) or (WP_027825243.1 and WP_027825244.1 and WP_027825245.1)

45. MALTHPabc
   ATP [cytosol] + H2O [cytosol] + Maltoheptaose [extracellular space] => ADP [cytosol] + H+ [cytosol] + Maltoheptaose [cytosol] + Phosphate [cytosol]

46. L-methionine transport via ABC system (METabc)
   ATP [cytosol] + H2O [cytosol] + L-Methionine [extracellular space] => ADP [cytosol] + H+ [cytosol] + L-Methionine [cytosol] + Phosphate [cytosol]
   Genes: (WP_027825070.1 and WP_027825659.1 and WP_027825660.1) or (WP_027825659.1 and WP_027825660.1 and WP_027825661.1)

47. L methionine S oxide transport via ABC system (METSabc)
   ATP [cytosol] + H2O [cytosol] + L Methionine S oxide [extracellular space] => ADP [cytosol] + H+ [cytosol] + Phosphate [cytosol] + L Methionine S oxide [cytosol]
   Genes: WP_027825070.1 and WP_027825659.1 and WP_027825660.1

48. L methionine R oxide transport via ABC system (METSRabc)
   ATP [cytosol] + H2O [cytosol] + L methionine R oxide [extracellular space] => ADP [cytosol] + H+ [cytosol] + Phosphate [cytosol] + L methionine R oxide [cytosol]
   Genes: WP_027825070.1 and WP_027825659.1 and WP_027825660.1

49. Magnesium transport via ABC system (MG2abc), EC 3.6.3.2
   ATP [cytosol] + H2O [cytosol] + Magnesium [extracellular space] => ADP [cytosol] + H+ [cytosol] + Magnesium [cytosol] + Phosphate [cytosol]
   Genes: WP_027825016.1 or WP_027825515.1

50. Manganese transport via ABC system (MNabc), EC 3.6.3.35
   ATP [cytosol] + H2O [cytosol] + Mn2+ [extracellular space] => ADP [cytosol] + H+ [cytosol] + Mn2+ [cytosol] + Phosphate [cytosol]
   Genes: WP_027824924.1

51. Sodium proton antiporter (H:NA is 2) (NAt3_2)
   Sodium [cytosol] + 2 H+ [extracellular space] => 2 H+ [cytosol] + Sodium [extracellular space]
   Genes: WP_027825556.1

52. O-antigen unit (O5) translocase (OAO5t3pp)
   H+ [periplasm] + Undecaprenyl diphosphate galactose-rhamnose-mannose-abequose-acetyl [cytosol] => H+ [cytosol] + Undecaprenyl diphosphate galactose-rhamnose-mannose-abequose-acetyl [periplasm]

53. O-antigen unit (O5) translocase (OAO5t3ex)
   Undecaprenyl diphosphate galactose-rhamnose-mannose-abequose-acetyl [periplasm] => Undecaprenyl diphosphate galactose-rhamnose-mannose-abequose-acetyl [extracellular space]

54. Oxalate transport in via proton symport (OXAt)
   H+ [extracellular space] + Oxalate [extracellular space] => H+ [cytosol] + Oxalate [cytosol]

55. L phenylalanine reversible transport via proton symport (PHEt2r)
   H+ [extracellular space] + L-Phenylalanine [extracellular space] <=> H+ [cytosol] + L-Phenylalanine [cytosol]
   Genes: WP_081662437.1

56. Phosphate transport via ABC system (PIabc), EC 3.6.3.27
   ATP [cytosol] + H2O [cytosol] + Phosphate [extracellular space] => ADP [cytosol] + H+ [cytosol] + 2 Phosphate [cytosol]
   Genes: WP_027824827.1

57. Riboflavin transport in via proton symport (RIBFLVt2)
   H+ [extracellular space] + Riboflavin [extracellular space] => H+ [cytosol] + Riboflavin [cytosol]
   Genes: WP_027825542.1

58. Salicin transport via PEP:Pyr PTS (SALCpts)
   Phosphoenolpyruvate [cytosol] + Salicin [extracellular space] => Pyruvate [cytosol] + Salicin 6-phosphate [cytosol]

59. L serine reversible transport via proton symport (SERt2r)
   H+ [extracellular space] + L-Serine [extracellular space] <=> H+ [cytosol] + L-Serine [cytosol]
   Genes: WP_027824586.1 or WP_027825115.1

60. SKMt2
   H+ [extracellular space] + Shikimate [extracellular space] <=> H+ [cytosol] + Shikimate [cytosol]

61. Spermidine transport via ABC system (SPMDabc), EC 3.6.3.31
   ATP [cytosol] + H2O [cytosol] + Spermidine [extracellular space] => ADP [cytosol] + H+ [cytosol] + Phosphate [cytosol] + Spermidine [cytosol]
   Genes: WP_027824707.1 and WP_027824708.1 and WP_027824709.1 and WP_027824710.1

62. Sulfur diffusion (St)
   Sulfur [extracellular space] <=> Sulfur [cytosol]
   Genes: none (spontaneous)

63. Sucrose transport via PEP:Pyr PTS (SUCpts)
   Phosphoenolpyruvate [cytosol] + Sucrose [extracellular space] => Pyruvate [cytosol] + Sucrose 6-phosphate [cytosol]
   Genes: WP_027824625.1

64. Trehalose transport via PEP:Pyr PTS (TREpts), EC 2.7.1.69
   Phosphoenolpyruvate [cytosol] + Trehalose [extracellular space] => Pyruvate [cytosol] + Alpha,alpha'-Trehalose 6-phosphate [cytosol]

65. L tryptophan reversible transport via proton symport (TRPt2r)
   H+ [extracellular space] + L-Tryptophan [extracellular space] <=> H+ [cytosol] + L-Tryptophan [cytosol]

66. Tetradecanoate transport via proton symport (TTDCAt2pp)
   H+ [periplasm] + Tetradecanoate (n-C14:0) [periplasm] => H+ [cytosol] + Tetradecanoate (n-C14:0) [cytosol]

67. L tyrosine reversible transport via proton symport (TYRt2r)
   H+ [extracellular space] + L-Tyrosine [extracellular space] <=> H+ [cytosol] + L-Tyrosine [cytosol]
   Genes: WP_081662437.1

68. Uracil transport in via proton symport (URAt2)
   H+ [extracellular space] + Uracil [extracellular space] => H+ [cytosol] + Uracil [cytosol]
   Genes: WP_006585076.1

69. Urate permease (URATEt_1)
   H+ [extracellular space] + Urate [extracellular space] <=> H+ [cytosol] + Urate [cytosol]
   Genes: WP_027824948.1

70. L valine reversible transport via proton symport (VALt2r)
   H+ [extracellular space] + L-Valine [extracellular space] <=> H+ [cytosol] + L-Valine [cytosol]
   Genes: WP_027825291.1

71. Xanthine transport in via proton symport (XANt2)
   H+ [extracellular space] + Xanthine [extracellular space] => H+ [cytosol] + Xanthine [cytosol]
   Genes: WP_027824948.1

72. Xylotriose ABC transport (XYL3abc)
   ATP [cytosol] + H2O [cytosol] + Xylotriose [extracellular space] => ADP [cytosol] + H+ [cytosol] + Phosphate [cytosol] + Xylotriose [cytosol]

73. Xylobiose ABC transport (XYLBabc)
   ATP [cytosol] + H2O [cytosol] + Xylobiose [extracellular space] => ADP [cytosol] + H+ [cytosol] + Phosphate [cytosol] + Xylobiose [cytosol]

74. D-xylose transport in via proton symport (XYLt2)
   H+ [extracellular space] + D-Xylose [extracellular space] => H+ [cytosol] + D-Xylose [cytosol]
   Genes: WP_027824837.1 or WP_027824944.1

75. Calcium efflux  via ABC system (CA2abc1), EC 3.6.3, 3.6.3.8
   ATP [cytosol] + Calcium [cytosol] + H2O [cytosol] => ADP [cytosol] + H+ [cytosol] + Phosphate [cytosol] + Calcium [extracellular space]
   Genes: WP_027825132.1

76. Citrate transport in via Ca complex (CITt14)
   Calcium [extracellular space] + Citrate [extracellular space] + H+ [extracellular space] => Calcium [cytosol] + Citrate [cytosol] + H+ [cytosol]
   Genes: WP_027824937.1

77. Citrate transport in via Zn complex (CITt15)
   Citrate [extracellular space] + H+ [extracellular space] + Zinc [extracellular space] => Citrate [cytosol] + H+ [cytosol] + Zinc [cytosol]
   Genes: WP_027824937.1

78. Zinc transport out via antiport (ZN2t4)
   Zinc [cytosol] + H+ [extracellular space] + Potassium [extracellular space] => H+ [cytosol] + Potassium [cytosol] + Zinc [extracellular space]
   Genes: WP_027825749.1

79. Zinc transport via ABC system (ZNabc), EC 3.6.3.5
   ATP [cytosol] + H2O [cytosol] + Zinc [extracellular space] => ADP [cytosol] + H+ [cytosol] + Phosphate [cytosol] + Zinc [cytosol]
   Genes: WP_027824924.1 or (WP_027824924.1 and WP_027824975.1 and WP_027825801.1)

Genes: WP_081662437.1, WP_027824837.1, WP_027825132.1, WP_027825075.1, WP_027825749.1, WP_027824937.1, WP_027825736.1, WP_027825737.1, WP_027825738.1, WP_027824832.1, WP_027824697.1, WP_027824586.1, WP_027825115.1, WP_027824962.1, WP_027825624.1, WP_027824972.1, WP_027824772.1, WP_027824773.1, WP_027824944.1, WP_027824815.1, WP_027824816.1, WP_027824817.1, WP_027824818.1, WP_027825176.1, WP_027825177.1, WP_027824831.1, WP_027825012.1, WP_027825337.1, WP_027825798.1, WP_034538129.1, WP_027825291.1, WP_027824836.1, WP_027824812.1, WP_027825799.1, WP_027825243.1, WP_027825244.1, WP_027825245.1, WP_027825070.1, WP_027825659.1, WP_027825660.1, WP_027825661.1, WP_027825016.1, WP_027825515.1, WP_027824924.1, WP_027825556.1, WP_027824827.1, WP_027825542.1, WP_027824707.1, WP_027824708.1, WP_027824709.1, WP_027824710.1, WP_027824625.1, WP_006585076.1, WP_027824948.1, WP_027824975.1, WP_027825801.1